MapMan bin: Lipid metabolism > lipid degradation > triacylglycerol lipase activities > diacyl-/triacylglycerol lipase activities
Species: Spirodela polyrhiza
Database: MapMan bin assignment (PLAZA 5.0)
Identifier: 5.7.1.2
Parent bin: Lipid metabolism > lipid degradation > triacylglycerol lipase activities
Child terms with annotated genes: Lipid metabolism > lipid degradation > triacylglycerol lipase activities > diacyl-/triacylglycerol lipase activities > lipase (Patatin/SDP) (2); Lipid metabolism > lipid degradation > triacylglycerol lipase activities > diacyl-/triacylglycerol lipase activities > lipase (LIP) (3); Lipid metabolism > lipid degradation > triacylglycerol lipase activities > diacyl-/triacylglycerol lipase activities > lipase (OBL) (2); Lipid metabolism > lipid degradation > triacylglycerol lipase activities > diacyl-/triacylglycerol lipase activities > lipase (ATGL) (1)

Lipid metabolism > lipid degradation > triacylglycerol lipase activities > diacyl-/triacylglycerol lipase activities > lipase (Patatin/SDP) (2):
Spipo3G0053200, Spipo3G0053300

Lipid metabolism > lipid degradation > triacylglycerol lipase activities > diacyl-/triacylglycerol lipase activities > lipase (LIP) (3):
- Spipo13G0027500
- Spipo25G0006800
- Spipo7G0046100

Lipid metabolism > lipid degradation > triacylglycerol lipase activities > diacyl-/triacylglycerol lipase activities > lipase (OBL) (2):
- Spipo0G0056100
- Spipo0G0106600

Lipid metabolism > lipid degradation > triacylglycerol lipase activities > diacyl-/triacylglycerol lipase activities > lipase (ATGL) (1):
- Spipo15G0025300
